Organism: Phyllostachys edulis
Source: MapMan bin assignment (PLAZA 5.0)

Genes assigned to this bin (4):
PH02Gene02443, PH02Gene07731, PH02Gene18161, PH02Gene36463

MapMan bin: Protein biosynthesis > ribosome biogenesis > small ribosomal subunit (SSU) > SSU processome > pre-40S ribosomal subunit nuclear export > export factor (Ltv1)
Identifier: 17.1.3.2.2.1
Parent bin: Protein biosynthesis > ribosome biogenesis > small ribosomal subunit (SSU) > SSU processome > pre-40S ribosomal subunit nuclear export
